MapMan bin: Protein homeostasis > ubiquitin-proteasome system > ubiquitin-fold protein conjugation > ubiquitin conjugation (ubiquitylation) > ubiquitin-ligase E3 activities > RING-domain E3 ligase activities
Species: Brachypodium distachyon
Database: MapMan bin assignment (PLAZA 5.0)
Identifier: 19.2.2.1.4.3
Parent bin: Protein homeostasis > ubiquitin-proteasome system > ubiquitin-fold protein conjugation > ubiquitin conjugation (ubiquitylation) > ubiquitin-ligase E3 activities
Child terms with annotated genes: Protein homeostasis > ubiquitin-proteasome system > ubiquitin-fold protein conjugation > ubiquitin conjugation (ubiquitylation) > ubiquitin-ligase E3 activities > RING-domain E3 ligase activities > RING-C2-class E3 ligase (2); Protein homeostasis > ubiquitin-proteasome system > ubiquitin-fold protein conjugation > ubiquitin conjugation (ubiquitylation) > ubiquitin-ligase E3 activities > RING-domain E3 ligase activities > E3 ubiquitin ligase (LOG2/LUL) (3); Protein homeostasis > ubiquitin-proteasome system > ubiquitin-fold protein conjugation > ubiquitin conjugation (ubiquitylation) > ubiquitin-ligase E3 activities > RING-domain E3 ligase activities > RING-HC-class E3 ligase (37); Protein homeostasis > ubiquitin-proteasome system > ubiquitin-fold protein conjugation > ubiquitin conjugation (ubiquitylation) > ubiquitin-ligase E3 activities > RING-domain E3 ligase activities > RING-H2-class ligase activities (109); Protein homeostasis > ubiquitin-proteasome system > ubiquitin-fold protein conjugation > ubiquitin conjugation (ubiquitylation) > ubiquitin-ligase E3 activities > RING-domain E3 ligase activities > RING-v-class E3 ligase (12); Protein homeostasis > ubiquitin-proteasome system > ubiquitin-fold protein conjugation > ubiquitin conjugation (ubiquitylation) > ubiquitin-ligase E3 activities > RING-domain E3 ligase activities > E3 ubiquitin ligase (SINA) (12); Protein homeostasis > ubiquitin-proteasome system > ubiquitin-fold protein conjugation > ubiquitin conjugation (ubiquitylation) > ubiquitin-ligase E3 activities > RING-domain E3 ligase activities > E3 ubiquitin ligase (DA2) (3); Protein homeostasis > ubiquitin-proteasome system > ubiquitin-fold protein conjugation > ubiquitin conjugation (ubiquitylation) > ubiquitin-ligase E3 activities > RING-domain E3 ligase activities > E3 ubiquitin ligase (PIR) (3); Protein homeostasis > ubiquitin-proteasome system > ubiquitin-fold protein conjugation > ubiquitin conjugation (ubiquitylation) > ubiquitin-ligase E3 activities > RING-domain E3 ligase activities > E3 ubiquitin ligase (FLY) (1)

Protein homeostasis > ubiquitin-proteasome system > ubiquitin-fold protein conjugation > ubiquitin conjugation (ubiquitylation) > ubiquitin-ligase E3 activities > RING-domain E3 ligase activities > RING-C2-class E3 ligase (2):
- LOC100826612 (uncharacterized LOC100826612)
- LOC100842055 (cellulose synthase-like protein D2)

Protein homeostasis > ubiquitin-proteasome system > ubiquitin-fold protein conjugation > ubiquitin conjugation (ubiquitylation) > ubiquitin-ligase E3 activities > RING-domain E3 ligase activities > E3 ubiquitin ligase (LOG2/LUL) (3):
LOC100829291, LOC100831887, LOC100842127

Protein homeostasis > ubiquitin-proteasome system > ubiquitin-fold protein conjugation > ubiquitin conjugation (ubiquitylation) > ubiquitin-ligase E3 activities > RING-domain E3 ligase activities > RING-HC-class E3 ligase (37):
- LOC100820967 (probable E3 ubiquitin-protein ligase XBOS36)
- LOC100820980 (probable E3 ubiquitin-protein ligase XBOS34)
- LOC100821907 (E3 ubiquitin-protein ligase RGLG3)
- LOC100822438 (probable E3 ubiquitin-protein ligase XBOS32)
- LOC100823656 (E3 ubiquitin-protein ligase AIRP2)
- LOC100824577 (uncharacterized LOC100824577)
- LOC100824973 (E3 ubiquitin-protein ligase AIRP2)
- LOC100825148 (E3 ubiquitin-protein ligase BRE1-like 1)
- LOC100825734 (uncharacterized LOC100825734)
- LOC100827242 (E3 ubiquitin-protein ligase AIRP2)
- LOC100827774 (uncharacterized LOC100827774)
- LOC100828493 (E3 ubiquitin-protein ligase BRE1-like 2)
- LOC100830049 (E3 ubiquitin-protein ligase XB3)
- LOC100830193 (E3 ubiquitin-protein ligase RGLG2)
- LOC100830231 (E3 ubiquitin-protein ligase RGLG2)
- LOC100830874 (E3 ubiquitin-protein ligase RNF185)
- LOC100831868 (probable E3 ubiquitin-protein ligase XBOS35)
- LOC100833247 (E3 ubiquitin-protein ligase RGLG3)
- LOC100833943 (uncharacterized LOC100833943)
- LOC100835412 (E3 ubiquitin-protein ligase RNF5)
- LOC100835684 (E3 ubiquitin-protein ligase RMA1H1)
- LOC100835811 (E3 ubiquitin-protein ligase SP1)
- LOC100836874 (E3 ubiquitin-protein ligase RGLG4)
- LOC100837126 (E3 ubiquitin-protein ligase RGLG2)
- LOC100837191 (probable E3 ubiquitin-protein ligase XBOS33)
- LOC100837800 (E3 ubiquitin-protein ligase AIRP2)
- LOC100838731 (E3 ubiquitin-protein ligase SPL2)
- LOC100839731 (E3 ubiquitin-protein ligase RNF185)
- LOC100840508 (probable E3 ubiquitin-protein ligase XBOS31)
- LOC100843482 (E3 ubiquitin-protein ligase AIRP2)
- LOC100844571 (E3 ubiquitin-protein ligase XB3)
- LOC100845092 (uncharacterized LOC100845092)
- LOC100845400 (uncharacterized LOC100845400)
- LOC100845701 (uncharacterized LOC100845701)
- LOC104581253 (hydroquinone glucosyltransferase)
- LOC104584038 (uncharacterized LOC104584038)
- LOC106865399 (E3 ubiquitin-protein ligase RMA1H1-like)

Protein homeostasis > ubiquitin-proteasome system > ubiquitin-fold protein conjugation > ubiquitin conjugation (ubiquitylation) > ubiquitin-ligase E3 activities > RING-domain E3 ligase activities > RING-H2-class ligase activities (109):
Bradi2g06886, Bradi2g17592, Bradi2g19204, Bradi3g58341, LOC100821106, LOC100821163, LOC100821454, LOC100822098, LOC100822124, LOC100822224, LOC100823078, LOC100824004, LOC100824161, LOC100824333, LOC100824389, LOC100824472, LOC100824716, LOC100824975, LOC100825348, LOC100825586, LOC100825673, LOC100825838, LOC100825919, LOC100825978, LOC100825986,
LOC100827066, LOC100827302, LOC100827580, LOC100828709, LOC100829493, LOC100829650, LOC100829815, LOC100829882, LOC100830087, LOC100830364, LOC100830436, LOC100830458, LOC100830837, LOC100831396, LOC100831529, LOC100831915, LOC100831939, LOC100832002, LOC100832041, LOC100832937, LOC100833037, LOC100833107, LOC100833537, LOC100833841, LOC100834239,
LOC100834830, LOC100834834, LOC100835023, LOC100835307, LOC100835376, LOC100835994, LOC100836221, LOC100836357, LOC100836409, LOC100836464, LOC100836609, LOC100836661, LOC100836832, LOC100837445, LOC100837689, LOC100838067, LOC100838251, LOC100838331, LOC100838491, LOC100839085, LOC100839220, LOC100840089, LOC100840196, LOC100840750, LOC100840933,
LOC100841221, LOC100841321, LOC100841356, LOC100841715, LOC100841837, LOC100842139, LOC100842182, LOC100842318, LOC100842401, LOC100842792, LOC100842859, LOC100843433, LOC100843451, LOC100843833, LOC100844304, LOC100844632, LOC100845459, LOC100845730, LOC100845743, LOC100845906, LOC100845910, LOC100846241, LOC100846518, LOC104582167, LOC104582172,
LOC104582520, LOC104582674, LOC104583171, LOC104583516, LOC104583784, LOC104583986, LOC104584644, LOC106865449, LOC106865986

Protein homeostasis > ubiquitin-proteasome system > ubiquitin-fold protein conjugation > ubiquitin conjugation (ubiquitylation) > ubiquitin-ligase E3 activities > RING-domain E3 ligase activities > RING-v-class E3 ligase (12):
- LOC100827574 (uncharacterized LOC100827574)
- LOC100829821 (ferredoxin-thioredoxin reductase catalytic chain, chloroplastic)
- LOC100831636 (uncharacterized LOC100831636)
- LOC100834851 (uncharacterized LOC100834851)
- LOC100836924 (uncharacterized LOC100836924)
- LOC100838110 (uncharacterized LOC100838110)
- LOC100838458 (uncharacterized LOC100838458)
- LOC100839069 (uncharacterized LOC100839069)
- LOC100839394 (uncharacterized LOC100839394)
- LOC100843600 (uncharacterized LOC100843600)
- LOC100844675 (uncharacterized LOC100844675)
- LOC100846193 (uncharacterized LOC100846193)

Protein homeostasis > ubiquitin-proteasome system > ubiquitin-fold protein conjugation > ubiquitin conjugation (ubiquitylation) > ubiquitin-ligase E3 activities > RING-domain E3 ligase activities > E3 ubiquitin ligase (SINA) (12):
Bradi2g01706, Bradi2g01764, LOC100822426, LOC100823045, LOC100823971, LOC100824582, LOC100826252, LOC100827553, LOC100832893, LOC100833057, LOC100837925, LOC100838500

Protein homeostasis > ubiquitin-proteasome system > ubiquitin-fold protein conjugation > ubiquitin conjugation (ubiquitylation) > ubiquitin-ligase E3 activities > RING-domain E3 ligase activities > E3 ubiquitin ligase (DA2) (3):
LOC100842868, LOC100845548, LOC100834478

Protein homeostasis > ubiquitin-proteasome system > ubiquitin-fold protein conjugation > ubiquitin conjugation (ubiquitylation) > ubiquitin-ligase E3 activities > RING-domain E3 ligase activities > E3 ubiquitin ligase (PIR) (3):
- LOC100835844 (putative E3 ubiquitin-protein ligase RF4)
- LOC100841886 (MND1-interacting protein 1)
- LOC104581673 (putative E3 ubiquitin-protein ligase RF4)

Protein homeostasis > ubiquitin-proteasome system > ubiquitin-fold protein conjugation > ubiquitin conjugation (ubiquitylation) > ubiquitin-ligase E3 activities > RING-domain E3 ligase activities > E3 ubiquitin ligase (FLY) (1):
LOC100834287
